# Glycosaminoglycan biosynthesis - chondroitin sulfate / dermatan sulfate - Sus scrofa (pig)
KEGG pathway ssc00532
Organism: Sus scrofa (pig) (Eukaryotes > Animals > Mammals > Artiodactyla)
The steps and any description are KEGG's general ones. This genome's genes are matched to them by orthology.
Class: Metabolism > Glycan biosynthesis and metabolism

Glycosaminoglycans (GAGs) are linear polysaccharide chains consisting of repeating disaccharide units and form proteglycans by covalently attaching to their core proteins. Chondroitin sulfate (CS) is a glycosaminoglycan with the disaccharide unit of beta-D-galactosamine (GalNAc) and beta-D-glucuronic acid (GlcA), and often modified with ester-linked sulfate at certain positions. Dermatan sulfate (DS) is a modified form of CS, in which a portion of D-glucuronate residues is epimerized to L-iduronates (IdoA). CS and DS are linked to serine residues in core proteins via a linkage tetrasaccharide formed by the transfer of xylose and three more residues. The assembly process of CS is initiated by transferring GalNAc residue to the linkage tetrasaccharide. The polymerization is catalyzed by bifunctional enzymes (chondroitin synthases) possessing both beta 1,3 glucuronosyltransferase and beta 1,4 N-acetylgalactosaminyltransferase activities. Chondroitin polymerization also requires the action of the chondroitin polymerizing factor. There are various O-sulfation patterns in CS and DS, where 4-O sulfation and 6-O sulfation of GalNAc and 2-O-sulfation of the uronic acids (GlcA / IdoA) are mainly found.

[Glycosaminoglycan biosynthesis, linkage tetrasaccharide (module M00057, complete in this genome)]
Step 1: [Protein]-L-serine => (Xyl)1 (Ser)1. UDP-D-xylose + [Protein]-L-serine <=> UDP + G00154 (R05925, EC 2.4.2.26). Catalysed by protein xylosyltransferase: XYLT1 (100514160), XYLT2 (100514793).
Step 2: (Xyl)1 (Ser)1 => (Gal)1 (Xyl)1 (Ser)1. UDP-D-galactose + G00154 <=> UDP + G00155 (R05926, EC 2.4.1.133). Catalysed by xylosylprotein 4-beta-galactosyltransferase: B4GALT7 (100316855).
Step 3: (Gal)1 (Xyl)1 (Ser)1 => (Gal)2 (Xyl)1 (Ser)1. UDP-D-galactose + G00155 <=> UDP + G00156 (R05927, EC 2.4.1.134). Catalysed by galactosylxylosylprotein 3-beta-galactosyltransferase: B3GALT6 (100523125).
Step 4: (Gal)2 (Xyl)1 (Ser)1 => (Gal)2 (GlcA)1 (Xyl)1 (Ser)1. UDP-D-glucuronate + G00156 <=> UDP + G00157 (R05928, EC 2.4.1.135). Catalysed by galactosylgalactosylxylosylprotein 3-beta-glucuronosyltransferase 3: B3GAT3 (397642).

[Glycosaminoglycan biosynthesis, chondroitin sulfate backbone (module M00058, complete in this genome)]
Step 1: (Gal)2 (GlcA)1 (Xyl)1 (Ser)1 => (Gal)2 (GalNAc)1 (GlcA)1 (Xyl)1 (Ser)1. UDP-N-acetyl-D-galactosamine + G00157 <=> UDP + G00158 (R05929, EC 2.4.1.174). Catalysed by chondroitin sulfate N-acetylgalactosaminyltransferase 1/2: CSGALNACT2 (100157878), 100517735, CSGALNACT1 (102166124).
Step 2: (Gal)2 (GalNAc)1 (GlcA)1 (Xyl)1 (Ser)1 => (Gal)2 (GalNAc)1 (GlcA)2 (Xyl)1 (Ser)1. UDP-D-glucuronate + G00158 <=> UDP + G00159 (R05931, EC 2.4.1.226). Catalysed by chondroitin polymerizing factor: CHPF (100623047); chondroitin sulfate synthase: CHSY3 (100518720), CHSY1 (100520288).
Step 3: (Gal)2 (GalNAc)1 (GlcA)2 (Xyl)1 (Ser)1 => (Gal)2 (GalNAc)2 (GlcA)2 (Xyl)1 (Ser)1. UDP-N-acetyl-D-galactosamine + G00159 <=> UDP + G00160 (R05932, EC 2.4.1.175). Catalysed by chondroitin polymerizing factor: CHPF; chondroitin sulfate synthase: CHSY3, CHSY1.

[Further reactions]
* Chondroitin <=> Dermatan (R04104, EC 5.1.3.19). Catalysed by chondroitin-glucuronate 5-epimerase: DSE (100625171), DSEL (110261618).

[Other genes on the map]
* CHST3 (100151968): carbohydrate sulfotransferase 3 [K01020; EC 2.8.2.17]
* CHST15 (100152393): carbohydrate sulfotransferase 15 [K08106; EC 2.8.2.33]
* CHST11 (100157186): carbohydrate sulfotransferase 11 isoform X3 [K01017; EC 2.8.2.5]
* CHST13 (100519444): carbohydrate sulfotransferase 13 [K07779; EC 2.8.2.5]
* CHST14 (100520059): carbohydrate sulfotransferase 14 [K08105; EC 2.8.2.35]
* CHST7 (100521649): carbohydrate sulfotransferase 7 [K04743; EC 2.8.2.17]
* CHST12 (100524793): LOW QUALITY PROTEIN: carbohydrate sulfotransferase 12 [K04742; EC 2.8.2.5]
* UST (100738738): uronyl 2-sulfotransferase isoform X1 [K03193; EC 2.8.2.-]

[Compounds on the reference map, across all species]
3'-Phosphoadenylyl sulfate; Adenosine 3',5'-bisphosphate; Chondroitin; Dermatan; [Protein]-L-serine; (Xyl)1 (Ser)1; (Gal)1 (Xyl)1 (Ser)1; (Gal)2 (Xyl)1 (Ser)1; (Gal)2 (GlcA)1 (Xyl)1 (Ser)1; (Gal)2 (GalNAc)1 (GlcA)1 (Xyl)1 (Ser)1; (Gal)2 (GalNAc)1 (GlcA)2 (Xyl)1 (Ser)1; (Gal)2 (GalNAc)2 (GlcA)2 (Xyl)1 (Ser)1

[Modules complete in this genome]
* Glycosaminoglycan biosynthesis, linkage tetrasaccharide (M00057)
* Glycosaminoglycan biosynthesis, chondroitin sulfate backbone (M00058)

[Related pathways]
* Glycosaminoglycan degradation

[References]
* Sugahara K and Kitagawa H. Recent advances in the study of the biosynthesis and functions of sulfated glycosaminoglycans. Curr Opin Struct Biol 10:518-27 (2000) doi:10.1016/S0959-440X(00)00125-1
* Li JP et al. Characterization of the D-glucuronyl C5-epimerase involved in the biosynthesis of heparin and heparan sulfate. J Biol Chem 276:20069-77 (2001) doi:10.1074/jbc.M011783200
* Gotting C et al. Molecular cloning and expression of human UDP-d-Xylose:proteoglycan core protein beta-d-xylosyltransferase and its first isoform XT-II. J Mol Biol 304:517-28 (2000) doi:10.1006/jmbi.2000.4261
* Almeida R et al. Cloning and expression of a proteoglycan UDP-galactose:beta-xylose beta1,4-galactosyltransferase I. A seventh member of the human beta4-galactosyltransferase gene family. J Biol Chem 274:26165-71 (1999) doi:10.1074/jbc.274.37.26165
* Bai X et al. Biosynthesis of the linkage region of glycosaminoglycans: cloning and activity of galactosyltransferase II, the sixth member of the beta 1,3-galactosyltransferase family (beta 3GalT6). J Biol Chem 276:48189-95 (2001) doi:10.1074/jbc.M107339200
* Kitagawa H et al. Molecular cloning and expression of glucuronyltransferase I involved in the biosynthesis of the glycosaminoglycan-protein linkage region of proteoglycans. J Biol Chem 273:6615-8 (1998) PMID:9506957
* Silbert JE and Sugumaran G. Biosynthesis of chondroitin/dermatan sulfate. IUBMB Life 54:177-86 (2002) doi:10.1080/15216540214923
* Izumikawa T et al. Involvement of chondroitin sulfate synthase-3 (chondroitin synthase-2) in chondroitin polymerization through its interaction with chondroitin synthase-1 or chondroitin-polymerizing factor. Biochem J 403:545-52 (2007) doi:10.1042/BJ20061876
* Kitagawa H et al. Molecular cloning of a chondroitin polymerizing factor that cooperates with chondroitin synthase for chondroitin polymerization. J Biol Chem 278:23666-71 (2003) doi:10.1074/jbc.M302493200
* Izumikawa T et al. Chondroitin 4-O-sulfotransferase-1 regulates the chain length of chondroitin sulfate in co-operation with chondroitin N-acetylgalactosaminyltransferase-2. Biochem J 434:321-31 (2011) doi:10.1042/BJ20101456
* Malmstrom A et al. Iduronic Acid in chondroitin/dermatan sulfate: biosynthesis and biological function. J Histochem Cytochem 60:916-25 (2012) doi:10.1369/0022155412459857
* Sugahara K and Mikami T. Chondroitin/dermatan sulfate in the central nervous system. Curr Opin Struct Biol 17:536-45 (2007) doi:10.1016/j.sbi.2007.08.015
* Kusche-Gullberg M and Kjellen L. Sulfotransferases in glycosaminoglycan biosynthesis. Curr Opin Struct Biol 13:605-11 (2003) doi:10.1016/j.sbi.2003.08.002
* Pacheco B et al. Dermatan 4-O-sulfotransferase 1 is pivotal in the formation of iduronic acid blocks in dermatan sulfate. Glycobiology 19:1197-203 (2009) doi:10.1093/glycob/cwp110
* Prabhakar V and Sasisekharan R. The biosynthesis and catabolism of galactosaminoglycans. Adv Pharmacol 53:69-115 (2006) doi:10.1016/S1054-3589(05)53005-9
* Mikami T et al. Specificities of three distinct human chondroitin/dermatan N-acetylgalactosamine 4-O-sulfotransferases demonstrated using partially desulfated dermatan sulfate as an acceptor: implication of differential roles in dermatan sulfate biosynthesis. J Biol Chem 278:36115-27 (2003) doi:10.1074/jbc.M306044200
